Organism: Enterococcus rivorum. Proteins placed by automatic annotation (unreviewed entries).

Sub-pathway: L-glutamate 5-semialdehyde from L-glutamate
Step 1 of 2: glutamate 5-kinase (EC 2.7.2.11). Genes: proB (BCR26_16585, A0A1E5KUY2)
  L-glutamate + ATP = L-glutamyl 5-phosphate + ADP [RHEA:14877]
Step 2 of 2: glutamate-5-semialdehyde dehydrogenase (EC 1.2.1.41). Genes: proA (BCR26_16580, A0A1E5KUG3)
  L-glutamate 5-semialdehyde + phosphate + NADP(+) = L-glutamyl 5-phosphate + NADPH + H(+) [RHEA:19541]

Sub-pathway: L-proline from L-glutamate 5-semialdehyde
Step 1 of 1: pyrroline-5-carboxylate reductase (EC 1.5.1.2). Genes: proC (BCR26_00820, A0A1E5L1L9)
  L-proline + NAD(+) = (S)-1-pyrroline-5-carboxylate + NADH + 2 H(+) [RHEA:14105]
  L-proline + NADP(+) = (S)-1-pyrroline-5-carboxylate + NADPH + 2 H(+) [RHEA:14109]

Pathway: L-proline biosynthesis (amino-acid biosynthesis) in Enterococcus rivorum.
